Organism: Didymodactylos carnosus. Proteins placed by automatic annotation (unreviewed entries).

Sub-pathway: allantoate from (S)-allantoin
Step 1 of 1: allantoinase (EC 3.5.2.5). Genes: GPM918_LOCUS9959 (A0A814BB10)
  (S)-allantoin + H2O = allantoate + H(+) [RHEA:17029]

Pathway: (S)-allantoin degradation (nitrogen metabolism) in Didymodactylos carnosus.
